D-ribose degradation in Thermotoga petrophila RKU-10

Class: Carbohydrate metabolism. Proteins placed by automatic annotation (unreviewed entries).

Sub-pathway: D-ribose 5-phosphate from beta-D-ribopyranose
Step 1 of 2: D-ribose pyranase (EC 5.4.99.62). Genes: rbsD (Tnap_1792, D2C548)
  beta-D-ribopyranose = beta-D-ribofuranose [RHEA:25432]
Step 2 of 2: ribokinase (EC 2.7.1.15). Genes: rbsK (Tnap_1790, D2C546)
  D-ribose + ATP = D-ribose 5-phosphate + ADP + H(+) [RHEA:13697]
